Path2Models BMID000000140997: Ascorbate and aldarate metabolism
Organism: Accumulibacter phosphatis (strain UW-1)
2 reactions and 4 genes.
The model assigns no subsystems; reactions are grouped by the KEGG pathway of their KEGG reaction, so a group may be only a fragment of its pathway. Arrows are two-way because the pipeline did not curate directions.

reaction | equation | compartment | EC | gene rule | PMID
UDP-glucose:NAD+ 6-oxidoreductase | H2O + UDP-D-glucose(2-) + 2 NAD(+) <=> 3 H(+) + 2 NADH(2-) + UDP-alpha-D-glucuronate(3-) | intracellular | 1.1.1.22 | CAP2UW1_3291 or MetaCyc_GHXL_2627_MONOMER or MetaCyc_GHXL_3321_MONOMER | -
R07671 | ascorbate + Protein N(pi)-phospho-L-histidine <=> Protein histidine + L-ascorbate-6-phosphate | intracellular | 2.7.1.69 | CAP2UW1_0676 | -